EMBL GEMs Marinobacterium jannaschii DSM 6295: Aromatic Compounds Degradation, Toluene Pathway
Organism: Marinobacterium jannaschii DSM 6295
4 reactions and 3 genes.
The model file names no subsystems; reactions are grouped by the subsystem or pathway that their identifiers have in BiGG, VMH, KEGG or MetaCyc, so a group may be only a fragment of its pathway.

reaction | equation | compartment | EC | gene rule | PMID
CAT23DOX: Catechol 2 3 dioxygenase | O2 + Catechol → 2-Hydroxymuconate semialdehyde | cytosol | 1.13.11.2 | WP_027855953.1 | -
HMSD: 2 Hydroxymuconate semialdehyde | H2O + NAD+ + 2-Hydroxymuconate semialdehyde → 3 H+ + NADH + 2-Hydroxymuconate | cytosol | 1.2.1.85 | WP_027855954.1 | -
4OT: 4 oxalocrotonate tautomerase | 2-Hydroxymuconate ⇌ 4-oxalocrotonate | cytosol | 5.3.2.6 | WP_027855959.1 | -
4OD: 4 oxalocrotonate decarboxylase | H+ + 4-oxalocrotonate → CO2 + 2-Oxopent-4-enoate | cytosol | - | - | -

Genes: WP_027855959.1, WP_027855953.1, WP_027855954.1